A KEGG organism pathway
Organism: Brucella abortus 2308 (Prokaryotes > Bacteria > Alphaproteobacteria > Brucella)
Genes are placed on KEGG's reference pathway by orthology. The organism may not use every step.

[Reactions]
Acetyl phosphate <=> Acetate. ATP + Acetate <=> ADP + Acetyl phosphate (R00315, EC 2.7.2.1). Catalysed by acetate kinase: BAB2_0835.
L-Cysteate => Taurine. L-Cysteate <=> Taurine + CO2 (R01682, EC 4.1.1.15). Catalysed by glutamate decarboxylase: BAB2_0865, BAB2_0866.
L-Glutamate => 2-Oxoglutarate. L-Glutamate + NAD+ + H2O <=> 2-Oxoglutarate + Ammonia + NADH + H+ (R00243, EC 1.4.1.2). Catalysed by glutamate dehydrogenase: BAB1_1827.
3-Sulfino-L-alanine => Hypotaurine. 3-Sulfino-L-alanine <=> Hypotaurine + CO2 (R02466, EC 4.1.1.15). Catalysed by glutamate decarboxylase: BAB2_0865, BAB2_0866.

[Compounds on the reference map, across all species]
Pyruvate; Acetyl-CoA; L-Glutamate; 2-Oxoglutarate; Acetate; L-Alanine; Acetaldehyde; Sulfite; L-Cysteine; Acetyl phosphate; Taurine; L-Cysteate; Hypotaurine; Sulfoacetaldehyde; 3-Sulfino-L-alanine; Cysteamine; Taurocyamine; N-Phosphotaurocyamine; Taurocholate; 2-Hydroxyethanesulfonate; 5-L-Glutamyl-taurine; Aminoacetaldehyde; Sulfoacetate; Sulfoacetyl-CoA

This pathway is Taurine and hypotaurine metabolism - Brucella abortus 2308.
KEGG pathway bmf00430
Class: Metabolism > Metabolism of other amino acids

[Related pathways]
Cysteine and methionine metabolism; Cyanoamino acid metabolism; Glutathione metabolism; Pyruvate metabolism; Sulfur metabolism
